# Carotenoid biosynthesis - Myxococcus sp. MxC21-1
KEGG pathway myx00906
Organism: Myxococcus sp. MxC21-1 (Prokaryotes > Bacteria > Myxococcota > Myxococcus)
Derived from the reference map by orthology, which does not show that the pathway is active here.
Class: Metabolism > Metabolism of terpenoids and polyketides

[Lycopene biosynthesis, geranylgeranyl-PP => lycopene (module M00097, complete in this genome)]
(1) Geranylgeranyl diphosphate => Prephytoene diphosphate. 2 Geranylgeranyl diphosphate <=> Diphosphate + Prephytoene diphosphate (R02065, EC 2.5.1.32). Catalysed by 15-cis-phytoene synthase: QEG98_05180.
(2) Prephytoene diphosphate => 15-cis-Phytoene. Prephytoene diphosphate <=> Diphosphate + 15-cis-Phytoene (R04218, EC 2.5.1.32). Catalysed by 15-cis-phytoene synthase: QEG98_05180.
(3) 15-cis-Phytoene => 15,9'-dicis-Phytofluene. Reaction R09653. No gene is listed for this step.
(4) 15,9'-dicis-Phytofluene => 9,15,9'-tricis-zeta-Carotene. Reaction R09654. No gene is listed for this step.
(5) 9,15,9'-tricis-zeta-Carotene => 9,9'-dicis-zeta-Carotene. Reaction R09655. No gene is listed for this step.
(6) 9,9'-dicis-zeta-Carotene => 7,9,9'-tricis-Neurosporene. Reaction R09656. No gene is listed for this step.
(7) 7,9,9'-tricis-Neurosporene => 7,9,7',9'-tetracis-Lycopene. Reaction R09658. No gene is listed for this step.
(8) 7,9,7',9'-tetracis-Lycopene => Lycopene. Reaction R07512. No gene is listed for this step.
(9) From the product of step 2: 15-cis-Phytoene => all-trans-Phytofluene. 15-cis-Phytoene + Acceptor <=> all-trans-Phytofluene + Reduced acceptor (R09692, EC 1.3.99.28, 1.3.99.29, 1.3.99.31). Catalysed by phytoene desaturase: crtI (QEG98_05175), crtI (QEG98_21690), crtI (QEG98_38765).
(10) all-trans-Phytofluene => all-trans-zeta-Carotene. all-trans-Phytofluene + Acceptor <=> all-trans-zeta-Carotene + Reduced acceptor (R04787, EC 1.3.99.28, 1.3.99.29, 1.3.99.31). Catalysed by phytoene desaturase: crtI.
(11) all-trans-zeta-Carotene => all-trans-Neurosporene. all-trans-zeta-Carotene + Reduced acceptor + Oxygen <=> all-trans-Neurosporene + 2 H2O + Acceptor (R04798, EC 1.3.99.26, 1.3.99.28, 1.3.99.31). Catalysed by phytoene desaturase: crtI.
(12) all-trans-Neurosporene => Lycopene. all-trans-Neurosporene + Reduced acceptor + Oxygen <=> Lycopene + Acceptor + 2 H2O (R04800, EC 1.3.99.26, 1.3.99.31). Catalysed by phytoene desaturase: crtI.

[Further reactions]
  Lycopene => 1-Hydroxy-1,2-dihydrolycopene. Lycopene + H2O <=> 1-Hydroxy-1,2-dihydrolycopene (R07519, EC 4.2.1.131). Catalysed by carotenoid 1,2-hydratase: QEG98_05190.
  Anhydrorhodovibrin => Rhodovibrin. Anhydrorhodovibrin + H2O <=> Rhodovibrin (R07522, EC 4.2.1.131). Catalysed by carotenoid 1,2-hydratase: QEG98_05190.
  gamma-Carotene => 1'-Hydroxy-gamma-carotene. gamma-Carotene + H2O <=> 1'-Hydroxy-gamma-carotene (R07516, EC 4.2.1.131). Catalysed by carotenoid 1,2-hydratase: QEG98_05190.
  beta-Carotene => Echinenone. beta-Carotene + 2 Reduced acceptor + 2 Oxygen <=> Echinenone + 2 Acceptor + 3 H2O (R05345, EC 1.14.99.63). Catalysed by beta-carotene/zeaxanthin 4-ketolase: QEG98_33260.
  Echinenone => Canthaxanthin. Echinenone + 2 Reduced acceptor + 2 Oxygen <=> Canthaxanthin + 2 Acceptor + 3 H2O (R07563, EC 1.14.99.63). Catalysed by beta-carotene/zeaxanthin 4-ketolase: QEG98_33260.
  Prephytoene diphosphate => 15-cis-Phytoene. Prephytoene diphosphate <=> all-trans-Phytoene + Diphosphate (R07270, EC 2.5.1.32). Catalysed by 15-cis-phytoene synthase: QEG98_05180.
  all-trans-Neurosporene => Chloroxanthin. all-trans-Neurosporene + H2O <=> Chloroxanthin (R07532, EC 4.2.1.131). Catalysed by carotenoid 1,2-hydratase: QEG98_05190.
  Spheroidene => Hydroxyspheroidene. Spheroidene + H2O <=> Hydroxyspheroidene (R07536, EC 4.2.1.131). Catalysed by carotenoid 1,2-hydratase: QEG98_05190.
  Spheroidenone => Hydroxyspheroidenone. Spheroidenone + H2O <=> Hydroxyspheroidenone (R07539, EC 4.2.1.131). Catalysed by carotenoid 1,2-hydratase: QEG98_05190.
  3,4-Dihydroanhydrorhodovibrin => 3',4'-Dihydrorhodovibrin. 3,4-Dihydroanhydrorhodovibrin + H2O <=> 3',4'-Dihydrorhodovibrin (R07528, EC 4.2.1.131). Catalysed by carotenoid 1,2-hydratase: QEG98_05190.
  Chlorobactene => Hydroxychlorobactene. Chlorobactene + H2O <=> Hydroxychlorobactene (R07543, EC 4.2.1.131). Catalysed by carotenoid 1,2-hydratase: QEG98_05190.
  (3R,2'S)-Myxol 2'-alpha-L-fucoside => (3S,2'S)-4-Ketomyxol 2'-alpha-L-fucoside. (3R,2'S)-Myxol 2'-alpha-L-fucoside + 2 Reduced acceptor + 2 Oxygen <=> (3S,2'S)-4-Ketomyxol 2'-alpha-L-fucoside + 2 Acceptor + 3 H2O (R07557, EC 1.14.99.64). Catalysed by beta-carotene/zeaxanthin 4-ketolase: QEG98_33260.
  3'-Hydroxyechinenone => Phoenicoxanthin. 3'-Hydroxyechinenone + 2 Reduced acceptor + 2 Oxygen <=> Phoenicoxanthin + 2 Acceptor + 3 H2O (R07566, EC 1.14.99.64). Catalysed by beta-carotene/zeaxanthin 4-ketolase: QEG98_33260.
  Adonixanthin => Astaxanthin. Adonixanthin + 2 Reduced acceptor + 2 Oxygen <=> Astaxanthin + 2 Acceptor + 3 H2O (R07573, EC 1.14.99.64). Catalysed by beta-carotene/zeaxanthin 4-ketolase: QEG98_33260.
  3-Hydroxyechinenone => Phoenicoxanthin. 3-Hydroxyechinenone + 2 Reduced acceptor + 2 Oxygen <=> Phoenicoxanthin + 2 Acceptor + 3 H2O (R07567, EC 1.14.99.63). Catalysed by beta-carotene/zeaxanthin 4-ketolase: QEG98_33260.
  Zeaxanthin => Adonixanthin. Zeaxanthin + 2 Reduced acceptor + 2 Oxygen <=> Adonixanthin + 2 Acceptor + 3 H2O (R07571, EC 1.14.99.64). Catalysed by beta-carotene/zeaxanthin 4-ketolase: QEG98_33260.
  beta-Cryptoxanthin => 3'-Hydroxyechinenone. beta-Cryptoxanthin + 2 Reduced acceptor + 2 Oxygen <=> 3'-Hydroxyechinenone + 2 Acceptor + 3 H2O (R07564, EC 1.14.99.63). Catalysed by beta-carotene/zeaxanthin 4-ketolase: QEG98_33260.
  beta-Cryptoxanthin => 3-Hydroxyechinenone. beta-Cryptoxanthin + 2 Reduced acceptor + 2 Oxygen <=> 3-Hydroxyechinenone + 2 Acceptor + 3 H2O (R07565, EC 1.14.99.64). Catalysed by beta-carotene/zeaxanthin 4-ketolase: QEG98_33260.

[Modules complete in this genome]
  Lycopene biosynthesis, geranylgeranyl-PP => lycopene (M00097)
